Organism: Miscanthus sinensis
Source: MapMan bin assignment (PLAZA 5.0)

Genes assigned to this bin (2):
- Misin19G010800
- Misin18G022800

MapMan bin: Protein modification > glycosylation > N-linked glycosylation > oligosaccharyl transferase (OST) complex > component OST2
Identifier: 18.1.1.5.2
Parent bin: Protein modification > glycosylation > N-linked glycosylation > oligosaccharyl transferase (OST) complex
